PHAs Metabolism in Dichelobacter nodosus VCS1703A
Subsystem of EMBL GEMs Dichelobacter nodosus VCS1703A, a genome-scale metabolic model of Dichelobacter nodosus VCS1703A. It holds 10 reactions and 1 gene.
The model file names no subsystems; reactions are grouped by the subsystem or pathway that their identifiers have in BiGG, VMH, KEGG or MetaCyc, so a group may be only a fragment of its pathway.

1. 3 Hydroxyacyl ACPCoA Transacylase (3HAACOAT100)
   (R)-3-Hydroxydecanoyl-[acyl-carrier protein] + Coenzyme A ⇌ Acyl carrier protein + (R)-Hydroxydecanoyl-CoA  (cytosol)

2. 3 Hydroxyacyl ACPCoA Transacylase (3HAACOAT120)
   (R)-3-Hydroxydodecanoyl-[acyl-carrier protein] + Coenzyme A ⇌ Acyl carrier protein + (R)-3-Hydroxydodecanoyl-CoA  (cytosol)

3. 3 Hydroxyacyl ACPCoA Transacylase (3HAACOAT140)
   (R)-3-Hydroxytetradecanoyl-[acyl-carrier protein] + Coenzyme A ⇌ Acyl carrier protein + (R)-3-hydroxytetradecanoyl-coa  (cytosol)

4. 3 Hydroxyacyl ACPCoA Transacylase (3HAACOAT60)
   (R)-3-Hydroxyhexanoyl-[acyl-carrier protein] + Coenzyme A ⇌ Acyl carrier protein + (R)-Hydroxyhexanoyl-CoA  (cytosol)

5. 3 Hydroxyacyl ACPCoA Transacylase (3HAACOAT80)
   (R)-3-Hydroxyoctanoyl-[acyl-carrier protein] + Coenzyme A ⇌ Acyl carrier protein + (R)-Hydroxyoctanoyl-CoA  (cytosol)

6. 3R  3 Hydroxyacyl CoANADP oxidoreductase (RHACOAR80), EC 1.1.1.36
   3-Oxooctanoyl-CoA + H+ + Nicotinamide adenine dinucleotide phosphate - reduced ⇌ Nicotinamide adenine dinucleotide phosphate + (R)-Hydroxyoctanoyl-CoA  (cytosol)
   Genes: fabG [WP_012031512_1]

7. 3R  3 Hydroxyacyl CoANADP oxidoreductase (RHACOAR60), EC 1.1.1.36
   3-Oxohexanoyl-CoA + H+ + Nicotinamide adenine dinucleotide phosphate - reduced ⇌ Nicotinamide adenine dinucleotide phosphate + (R)-Hydroxyhexanoyl-CoA  (cytosol)
   Genes: fabG [WP_012031512_1]

8. 3R  3 Hydroxyacyl CoANADP oxidoreductase (RHACOAR140), EC 1.1.1.36
   3-Oxotetradecanoyl-CoA + H+ + Nicotinamide adenine dinucleotide phosphate - reduced ⇌ Nicotinamide adenine dinucleotide phosphate + (R)-3-hydroxytetradecanoyl-coa  (cytosol)
   Genes: fabG [WP_012031512_1]

9. R  Hydroxyacyl CoANADP oxidoreductase (RHACOAR120)
   3-Oxododecanoyl-CoA + H+ + Nicotinamide adenine dinucleotide phosphate - reduced ⇌ Nicotinamide adenine dinucleotide phosphate + (R)-3-Hydroxydodecanoyl-CoA  (cytosol)
   Genes: fabG [WP_012031512_1]

10. 3R  3 Hydroxyacyl CoANADP oxidoreductase (RHACOAR100), EC 1.1.1.36
   3-Oxodecanoyl-CoA + H+ + Nicotinamide adenine dinucleotide phosphate - reduced ⇌ Nicotinamide adenine dinucleotide phosphate + (R)-Hydroxydecanoyl-CoA  (cytosol)
   Genes: fabG [WP_012031512_1]